487514 targets
Arabidopsis lyrata, PlantRegMap

Method: promoter motif matches that lie in conserved elements or pass the FunTFBS conservation filter

Targets with a functional binding site (FunTFBS) (42):
311471, 320706, 327250, 470154, 470205, 470534, 475994, 476818, 479281, 480865, 486080, 486562, 487349, 488035, 489361, 489362, 491132, 491673, 492961, 494254, 495950, 496697, 903120, 912452, 915279,
917207, 919050, 921262, 922003, 923419, 926362, 930639, 931296, 936277, 938238, 940214, 940877, 941198, 949448, 949730, 949750, 951452

Targets with a motif in a conserved element (125):
313859, 316812, 319217, 323036, 335160, 335577, 341017, 346068, 347295, 358193, 358793, 470256, 470295, 471781, 471848, 472406, 473228, 474982, 475984, 476101, 476452, 477001, 477147, 477231, 478180,
478702, 478704, 478740, 478911, 479119, 479270, 479575, 480901, 481139, 481450, 481867, 485166, 485340, 485678, 485684, 486111, 486454, 486972, 487101, 487252, 487801, 487936, 488199, 488497, 488687,
489460, 490119, 490398, 490456, 490815, 490825, 490999, 492479, 492758, 492759, 492851, 493126, 493235, 494284, 494441, 494617, 495055, 496351, 496564, 496680, 496922, 888226, 891414, 893017, 894259,
896860, 902317, 903629, 903697, 904675, 906345, 908122, 914106, 914363, 918162, 918948, 920489, 921244, 921889, 923657, 926380, 926602, 927147, 927264, 928483, 928823, 928824, 929585, 931351, 932388,
935148, 935283, 937580, 938123, 938240, 938493, 939329, 939849, 941236, 942596, 942897, 943400, 943680, 944375, 944713, 945637, 945907, 947463, 950456, 950946, 951248, 951352, 951469, 951853, 952298
